Glycolysis in Rhizobium freirei PRF 81

Class: Carbohydrate degradation. Proteins placed by automatic annotation (unreviewed entries).

Sub-pathway: D-glyceraldehyde 3-phosphate and glycerone phosphate from D-glucose
Step 2 of 4: glucose-6-phosphate isomerase (EC 5.3.1.9). Genes: pgi (RHSP_70241, N6UQF5)
  alpha-D-glucose 6-phosphate = beta-D-fructose 6-phosphate [RHEA:11816]
Step 3 of 4: diphosphate--fructose-6-phosphate 1-phosphotransferase (EC 2.7.1.90). Genes: pfp (RHSP_82409, N6U566)
  beta-D-fructose 6-phosphate + diphosphate = beta-D-fructose 1,6-bisphosphate + phosphate + H(+) [RHEA:13613]
Step 4 of 4: fructose-bisphosphate aldolase (EC 4.1.2.13). Genes: cfxB (RHSP_74643, N6TT67), RHSP_26276 (N6V0A0)
  beta-D-fructose 1,6-bisphosphate = D-glyceraldehyde 3-phosphate + dihydroxyacetone phosphate [RHEA:14729]

Sub-pathway: D-glyceraldehyde 3-phosphate from glycerone phosphate
Step 1 of 1: triose-phosphate isomerase (EC 5.3.1.1). Genes: RHSP_05732 (N6UY03), tpiA (RHSP_35855, N6UY69), tpiA (RHSP_64418, N6V430)
  D-glyceraldehyde 3-phosphate = dihydroxyacetone phosphate [RHEA:18585]

Sub-pathway: pyruvate from D-glyceraldehyde 3-phosphate
Step 2 of 5: phosphoglycerate kinase (EC 2.7.2.3). Genes: pgk (RHSP_26271, N6U3X7)
  (2R)-3-phosphoglycerate + ATP = (2R)-3-phospho-glyceroyl phosphate + ADP [RHEA:14801]
Step 3 of 5: phosphoglycerate mutase (2,3-diphosphoglycerate-dependent) (EC 5.4.2.11); phosphoglycerate mutase (2,3-diphosphoglycerate-independent) (EC 5.4.2.12). Genes: gpmA (RHSP_72684, N6U2D0)
  (2R)-2-phosphoglycerate = (2R)-3-phosphoglycerate [RHEA:15901]
Step 5 of 5: pyruvate kinase (EC 2.7.1.40). Genes: RHSP_26724 (N6V8K5)
  pyruvate + ATP = phosphoenolpyruvate + ADP + H(+) [RHEA:18157]

Not placed at a step:
Other members. Genes: RHSP_64950 (N6U7Q0), RHSP_12843 (N6UZH0)
